Organism: Pseudodesulfovibrio senegalensis. Proteins placed by automatic annotation (unreviewed entries).

Member: pyruvate, water dikinase (EC 2.7.9.2). Genes: F8A88_11095 (A0A6N6N1S4), F8A88_11665 (A0A6N6N271), F8A88_01075 (A0A6N6N538), F8A88_02655 (A0A6N6N547)
  pyruvate + ATP + H2O = phosphoenolpyruvate + AMP + phosphate + 2 H(+) [RHEA:11364]
Member: triose-phosphate isomerase (EC 5.3.1.1). Genes: tpiA (F8A88_11485, A0A6N6MZY8)
  D-glyceraldehyde 3-phosphate = dihydroxyacetone phosphate [RHEA:18585]

Pathway: gluconeogenesis (carbohydrate biosynthesis) in Pseudodesulfovibrio senegalensis.
